Reactions with no subsystem in Lelliottia amnigena (part 5 of 5)
Subsystem of Lelliottia_amnigena_S43_bc43_testmultiplegenomes (TheMEMOLab/SalmonMicrobialGenomeAtlas_SMGA), a genome-scale metabolic model of Lelliottia amnigena. It holds 393 reactions and 565 genes.

reaction | equation | compartment | EC | gene rule | PMID
lactate oxidation | L-Lactate + Ubiquinone-8 → Pyruvate + Ubiquinol-8 | cytosol | 1.1.2.3 | (Lelliottia_amnigena_S43_bc43__testmultiplegenomes.RAST.CDS.1517 or Lelliottia_amnigena_S43_bc43__testmultiplegenomes.RAST.CDS.1519 or Lelliottia_amnigena_S43_bc43__testmultiplegenomes.RAST.CDS.1520 or Lelliottia_amnigena_S43_bc43__testmultiplegenomes.RAST.CDS.1521) or (Lelliottia_amnigena_S43_bc43__testmultiplegenomes.RAST.CDS.428 or Lelliottia_amnigena_S43_bc43__testmultiplegenomes.RAST.CDS.427) | -
Lysophospholipase L2 2 acylglycerophosphotidate n C14 1 | H2O + 2-tetradec-7-enoyl-sn-glycerol 3-phosphate → 2 H+ + Glycerol 3-phosphate + Tetradecenoate (n-C14:1) | cytosol | 3.1.1.5 | Lelliottia_amnigena_S43_bc43__testmultiplegenomes.RAST.CDS.4816 or Lelliottia_amnigena_S43_bc43__testmultiplegenomes.RAST.CDS.4815 or Lelliottia_amnigena_S43_bc43__testmultiplegenomes.RAST.CDS.4817 or Lelliottia_amnigena_S43_bc43__testmultiplegenomes.RAST.CDS.4813 or Lelliottia_amnigena_S43_bc43__testmultiplegenomes.RAST.CDS.4814 | -
Lysophospholipase L2 2 acylglycerophosphoethanolamine n C14 1 | H2O + 2-Acyl-sn-glycero-3-phosphoethanolamine (n-C14:1) → H+ + Sn-Glycero-3-phosphoethanolamine + Tetradecenoate (n-C14:1) | cytosol | 3.1.1.5 | Lelliottia_amnigena_S43_bc43__testmultiplegenomes.RAST.CDS.4817 or Lelliottia_amnigena_S43_bc43__testmultiplegenomes.RAST.CDS.4814 or Lelliottia_amnigena_S43_bc43__testmultiplegenomes.RAST.CDS.4813 or Lelliottia_amnigena_S43_bc43__testmultiplegenomes.RAST.CDS.4816 or Lelliottia_amnigena_S43_bc43__testmultiplegenomes.RAST.CDS.4815 | -
Lysophospholipase L2 2 acylglycerophosphoglycerol n C14 1 | H2O + 2-Acyl-sn-glycero-3-phosphoglycerol (n-C14:1) → H+ + Tetradecenoate (n-C14:1) + Glycerophosphoglycerol | cytosol | 3.1.1.5 | Lelliottia_amnigena_S43_bc43__testmultiplegenomes.RAST.CDS.4817 or Lelliottia_amnigena_S43_bc43__testmultiplegenomes.RAST.CDS.4813 or Lelliottia_amnigena_S43_bc43__testmultiplegenomes.RAST.CDS.4814 or Lelliottia_amnigena_S43_bc43__testmultiplegenomes.RAST.CDS.4816 or Lelliottia_amnigena_S43_bc43__testmultiplegenomes.RAST.CDS.4815 | -
murein D D endopeptidase murein4px4px4p periplasm | H2O + Three disacharide linked murein units (tetrapeptide crosslinked tetrapeptide (A2pm->D-ala) & tetrapeptide corsslinked tetrapeptide (A2pm->D-ala)) (middle of chain) ⇌ Three disacharide linked murein units (tetrapeptide crosslinked tetrapeptide (A2pm->D-ala), one uncrosslinked tetrapaptide) (middle of chain) | cytosol | - | Lelliottia_amnigena_S43_bc43__testmultiplegenomes.RAST.CDS.984 or Lelliottia_amnigena_S43_bc43__testmultiplegenomes.RAST.CDS.4063 or Lelliottia_amnigena_S43_bc43__testmultiplegenomes.RAST.CDS.6848 or Lelliottia_amnigena_S43_bc43__testmultiplegenomes.RAST.CDS.6497 or Lelliottia_amnigena_S43_bc43__testmultiplegenomes.RAST.CDS.4062 or Lelliottia_amnigena_S43_bc43__testmultiplegenomes.RAST.CDS.6849 or Lelliottia_amnigena_S43_bc43__testmultiplegenomes.RAST.CDS.985 or Lelliottia_amnigena_S43_bc43__testmultiplegenomes.RAST.CDS.4061 | -
RXN0 5074c | H2O + XTP → H+ + Phosphate + XDP | cytosol | 3.6.1.-, 3.6.1.15 | Lelliottia_amnigena_S43_bc43__testmultiplegenomes.RAST.CDS.5525 | -
RXN0 5107c | H2O + DTTP → 2 H+ + Diphosphate + DTMP | cytosol | 3.6.1.- | Lelliottia_amnigena_S43_bc43__testmultiplegenomes.RAST.CDS.3234 or Lelliottia_amnigena_S43_bc43__testmultiplegenomes.RAST.CDS.3235 | -
polyphosphate kinase | ATP + Phosphate ⇌ ADP + Diphosphate | cytosol | 2.7.4.1 | Lelliottia_amnigena_S43_bc43__testmultiplegenomes.RAST.CDS.2737 or Lelliottia_amnigena_S43_bc43__testmultiplegenomes.RAST.CDS.2739 or Lelliottia_amnigena_S43_bc43__testmultiplegenomes.RAST.CDS.2738 | -
Sulfate adenyltransferase | ATP + H2O + GTP + Sulfate → H+ + Phosphate + Diphosphate + GDP + Adenosine 5'-phosphosulfate | cytosol | - | Lelliottia_amnigena_S43_bc43__testmultiplegenomes.RAST.CDS.3210 and (Lelliottia_amnigena_S43_bc43__testmultiplegenomes.RAST.CDS.3212 or Lelliottia_amnigena_S43_bc43__testmultiplegenomes.RAST.CDS.3211) | -
Spermidine acetyltransferase N8 | Acetyl-CoA + Spermidine → H+ + CoA + N8-Acetylspermidine | cytosol | 2.3.1.57 | Lelliottia_amnigena_S43_bc43__testmultiplegenomes.RAST.CDS.8102 or Lelliottia_amnigena_S43_bc43__testmultiplegenomes.RAST.CDS.8101 | -
6 phospho beta glucosidase | H2O + salc6p → D-Glucose 6-phosphate + 2 Hydroxymethyl phenol | cytosol | - | Lelliottia_amnigena_S43_bc43__testmultiplegenomes.RAST.CDS.1210 or Lelliottia_amnigena_S43_bc43__testmultiplegenomes.RAST.CDS.6790 or Lelliottia_amnigena_S43_bc43__testmultiplegenomes.RAST.CDS.6791 or Lelliottia_amnigena_S43_bc43__testmultiplegenomes.RAST.CDS.3458 or Lelliottia_amnigena_S43_bc43__testmultiplegenomes.RAST.CDS.3459 or Lelliottia_amnigena_S43_bc43__testmultiplegenomes.RAST.CDS.2733 or Lelliottia_amnigena_S43_bc43__testmultiplegenomes.RAST.CDS.3163 or Lelliottia_amnigena_S43_bc43__testmultiplegenomes.RAST.CDS.6792 or Lelliottia_amnigena_S43_bc43__testmultiplegenomes.RAST.CDS.5168 or Lelliottia_amnigena_S43_bc43__testmultiplegenomes.RAST.CDS.5169 or Lelliottia_amnigena_S43_bc43__testmultiplegenomes.RAST.CDS.4799 or Lelliottia_amnigena_S43_bc43__testmultiplegenomes.RAST.CDS.4800 or Lelliottia_amnigena_S43_bc43__testmultiplegenomes.RAST.CDS.4801 or Lelliottia_amnigena_S43_bc43__testmultiplegenomes.RAST.CDS.5170 or Lelliottia_amnigena_S43_bc43__testmultiplegenomes.RAST.CDS.3164 | -
NAD kinase dTTP | NAD+ + DTTP → H+ + NADP+ + DTDP | cytosol | 2.7.1.23 | Lelliottia_amnigena_S43_bc43__testmultiplegenomes.RAST.CDS.2919 or Lelliottia_amnigena_S43_bc43__testmultiplegenomes.RAST.CDS.2918 | -
succinate dehyrdogenase | FADH2 + Ubiquinone-8 → H+ + FAD + Ubiquinol-8 | cytosol | - | Lelliottia_amnigena_S43_bc43__testmultiplegenomes.RAST.CDS.6603 or Lelliottia_amnigena_S43_bc43__testmultiplegenomes.RAST.CDS.6604 | -
isoheptadecanoyl Diacylglycerol kinase | ATP + 12dihdglyc ⇌ ADP + pai17 | cytosol | 2.7.1.107 | Lelliottia_amnigena_S43_bc43__testmultiplegenomes.RAST.CDS.214 or Lelliottia_amnigena_S43_bc43__testmultiplegenomes.RAST.CDS.213 | -
isoheptadecanoyl phosphatidate cytidylyltransferase | CTP + pai17 → H+ + Diphosphate + cdpdihpdecg | cytosol | 2.7.7.41 | Lelliottia_amnigena_S43_bc43__testmultiplegenomes.RAST.CDS.5866 or Lelliottia_amnigena_S43_bc43__testmultiplegenomes.RAST.CDS.5865 | -
anteisoheptadecanoyl Diacylglycerol kinase | ATP + 12daihdglyc ⇌ ADP + paai17 | cytosol | 2.7.1.107 | Lelliottia_amnigena_S43_bc43__testmultiplegenomes.RAST.CDS.214 or Lelliottia_amnigena_S43_bc43__testmultiplegenomes.RAST.CDS.213 | -
anteisoheptadecanoyl phosphatidate cytidylyltransferase | CTP + paai17 → H+ + Diphosphate + cdpdaihpdecg | cytosol | 2.7.7.41 | Lelliottia_amnigena_S43_bc43__testmultiplegenomes.RAST.CDS.5865 or Lelliottia_amnigena_S43_bc43__testmultiplegenomes.RAST.CDS.5866 | -
isotetradecanoyl Diacylglycerol kinase | ATP + 12ditdglyc ⇌ ADP + pai14 | cytosol | 2.7.1.107 | Lelliottia_amnigena_S43_bc43__testmultiplegenomes.RAST.CDS.213 or Lelliottia_amnigena_S43_bc43__testmultiplegenomes.RAST.CDS.214 | -
isotetradecanoyl phosphatidate cytidylyltransferase | CTP + pai14 → H+ + Diphosphate + cdpditdecg | cytosol | 2.7.7.41 | Lelliottia_amnigena_S43_bc43__testmultiplegenomes.RAST.CDS.5866 or Lelliottia_amnigena_S43_bc43__testmultiplegenomes.RAST.CDS.5865 | -
isopentadecanoyl Diacylglycerol kinase | ATP + 12dipdglyc ⇌ ADP + pai15 | cytosol | 2.7.1.107 | Lelliottia_amnigena_S43_bc43__testmultiplegenomes.RAST.CDS.214 or Lelliottia_amnigena_S43_bc43__testmultiplegenomes.RAST.CDS.213 | -
isopentadecanoyl phosphatidate cytidylyltransferase | CTP + pai15 → H+ + Diphosphate + cdpdipdecg | cytosol | 2.7.7.41 | Lelliottia_amnigena_S43_bc43__testmultiplegenomes.RAST.CDS.5866 or Lelliottia_amnigena_S43_bc43__testmultiplegenomes.RAST.CDS.5865 | -
anteisopentadecanoyl Diacylglycerol kinase | ATP + 12daipdglyc ⇌ ADP + paai15 | cytosol | 2.7.1.107 | Lelliottia_amnigena_S43_bc43__testmultiplegenomes.RAST.CDS.214 or Lelliottia_amnigena_S43_bc43__testmultiplegenomes.RAST.CDS.213 | -
anteisopentadecanoyl phosphatidate cytidylyltransferase | CTP + paai15 → H+ + Diphosphate + cdpdaipdecg | cytosol | 2.7.7.41 | Lelliottia_amnigena_S43_bc43__testmultiplegenomes.RAST.CDS.5865 or Lelliottia_amnigena_S43_bc43__testmultiplegenomes.RAST.CDS.5866 | -
isohexadecanoyl Diacylglycerol kinase | ATP + 12dixdglyc → ADP + pai16 | cytosol | 2.7.1.107 | Lelliottia_amnigena_S43_bc43__testmultiplegenomes.RAST.CDS.213 or Lelliottia_amnigena_S43_bc43__testmultiplegenomes.RAST.CDS.214 | -
isohexadecanoyl phosphatidate cytidylyltransferase | CTP + pai16 → H+ + Diphosphate + cdpdihdecg | cytosol | 2.7.7.41 | Lelliottia_amnigena_S43_bc43__testmultiplegenomes.RAST.CDS.5866 or Lelliottia_amnigena_S43_bc43__testmultiplegenomes.RAST.CDS.5865 | -
palmitoyl lipoteichoic acid synthesis n24 linked N acetylglucosamine substituted | 24 UDP-N-acetyl-D-glucosamine + palmtca1 ⇌ 24 UDP + palmtcaacgam | cytosol | 2.7.8.- | Lelliottia_amnigena_S43_bc43__testmultiplegenomes.RAST.CDS.4876 | -
myristoyl lipoteichoic acid synthesis n24 linked N acetylglucosamine substituted | 24 UDP-N-acetyl-D-glucosamine + myrstca1 ⇌ 24 UDP + myrstcaacgam | cytosol | 2.7.8.- | Lelliottia_amnigena_S43_bc43__testmultiplegenomes.RAST.CDS.4876 | -
stearoyl lipoteichoic acid synthesis n24 linked N acetylglucosamine substituted | 24 UDP-N-acetyl-D-glucosamine + sttca1 ⇌ 24 UDP + sttcaacgam | cytosol | 2.7.8.- | Lelliottia_amnigena_S43_bc43__testmultiplegenomes.RAST.CDS.4876 | -
isotetradecanoyl lipoteichoic acid synthesis n24 linked N acetylglucosamine substituted | 24 UDP-N-acetyl-D-glucosamine + i14tca1 ⇌ 24 UDP + i14tcaacgam | cytosol | 2.7.8.- | Lelliottia_amnigena_S43_bc43__testmultiplegenomes.RAST.CDS.4876 | -
isopentadecanoyl lipoteichoic acid synthesis n24 linked N acetylglucosamine substituted | 24 UDP-N-acetyl-D-glucosamine + i15tca1 ⇌ 24 UDP + i15tcaacgam | cytosol | 2.7.8.- | Lelliottia_amnigena_S43_bc43__testmultiplegenomes.RAST.CDS.4876 | -
anteisopentadecanoyl lipoteichoic acid synthesis n24 linked N acetylglucosamine substituted | 24 UDP-N-acetyl-D-glucosamine + ai15tca1 ⇌ 24 UDP + ai15tcaacgam | cytosol | 2.7.8.- | Lelliottia_amnigena_S43_bc43__testmultiplegenomes.RAST.CDS.4876 | -
isohexadecanoyl lipoteichoic acid synthesis n24 linked N acetylglucosamine substituted | 24 UDP-N-acetyl-D-glucosamine + i16tca1 ⇌ 24 UDP + i16tcaacgam | cytosol | 2.7.8.- | Lelliottia_amnigena_S43_bc43__testmultiplegenomes.RAST.CDS.4876 | -
4 phosphonooxythreonine NAD oxidoreductase | NAD+ + O-Phospho-4-hydroxy-L-threonine → CO2 + NADH + 3a2opp | cytosol | 1.1.1.262 | Lelliottia_amnigena_S43_bc43__testmultiplegenomes.RAST.CDS.5593 | -
Methyltransferase | S-Adenosyl-L-methionine + thglu → H+ + S-Adenosyl-L-homocysteine + 5mthglu | cytosol | 2.1.1.- | Lelliottia_amnigena_S43_bc43__testmultiplegenomes.RAST.CDS.4806 or Lelliottia_amnigena_S43_bc43__testmultiplegenomes.RAST.CDS.4807 or Lelliottia_amnigena_S43_bc43__testmultiplegenomes.RAST.CDS.1908 or Lelliottia_amnigena_S43_bc43__testmultiplegenomes.RAST.CDS.1907 or Lelliottia_amnigena_S43_bc43__testmultiplegenomes.RAST.CDS.4805 | -
malonate carboxy lyase biotin independentbiotin dependent | H+ + Malonate; propanedioate → CO2 + Acetate | cytosol | 4.1.1.88, 4.1.1.89 | (Lelliottia_amnigena_S43_bc43__testmultiplegenomes.RAST.CDS.4353 or Lelliottia_amnigena_S43_bc43__testmultiplegenomes.RAST.CDS.4352) or (Lelliottia_amnigena_S43_bc43__testmultiplegenomes.RAST.CDS.4358 or Lelliottia_amnigena_S43_bc43__testmultiplegenomes.RAST.CDS.4359 or Lelliottia_amnigena_S43_bc43__testmultiplegenomes.RAST.CDS.4357 or Lelliottia_amnigena_S43_bc43__testmultiplegenomes.RAST.CDS.4360 or Lelliottia_amnigena_S43_bc43__testmultiplegenomes.RAST.CDS.4356 or Lelliottia_amnigena_S43_bc43__testmultiplegenomes.RAST.CDS.4361) or Lelliottia_amnigena_S43_bc43__testmultiplegenomes.RAST.CDS.4354 or (Lelliottia_amnigena_S43_bc43__testmultiplegenomes.RAST.CDS.4350 or Lelliottia_amnigena_S43_bc43__testmultiplegenomes.RAST.CDS.4351) | -
methionyl aminopeptidase | H2O + Glycylproline → Glycine + L-Proline | cytosol | - | (Lelliottia_amnigena_S43_bc43__testmultiplegenomes.RAST.CDS.5852 or Lelliottia_amnigena_S43_bc43__testmultiplegenomes.RAST.CDS.7109) or Lelliottia_amnigena_S43_bc43__testmultiplegenomes.RAST.CDS.6837 or Lelliottia_amnigena_S43_bc43__testmultiplegenomes.RAST.CDS.7027 or (Lelliottia_amnigena_S43_bc43__testmultiplegenomes.RAST.CDS.4130 or Lelliottia_amnigena_S43_bc43__testmultiplegenomes.RAST.CDS.4131 or Lelliottia_amnigena_S43_bc43__testmultiplegenomes.RAST.CDS.4134 or Lelliottia_amnigena_S43_bc43__testmultiplegenomes.RAST.CDS.2724 or Lelliottia_amnigena_S43_bc43__testmultiplegenomes.RAST.CDS.4133 or Lelliottia_amnigena_S43_bc43__testmultiplegenomes.RAST.CDS.4132 or Lelliottia_amnigena_S43_bc43__testmultiplegenomes.RAST.CDS.2725 or Lelliottia_amnigena_S43_bc43__testmultiplegenomes.RAST.CDS.2726) or Lelliottia_amnigena_S43_bc43__testmultiplegenomes.RAST.CDS.6837 or Lelliottia_amnigena_S43_bc43__testmultiplegenomes.RAST.CDS.2783 | -
proline oxidase | L-Proline + Ubiquinone-8 → H+ + 1-Pyrroline-5-carboxylate + Ubiquinol-8 | cytosol | 1.5.1.2 | Lelliottia_amnigena_S43_bc43__testmultiplegenomes.RAST.CDS.7176 or Lelliottia_amnigena_S43_bc43__testmultiplegenomes.RAST.CDS.7180 or Lelliottia_amnigena_S43_bc43__testmultiplegenomes.RAST.CDS.7174 or Lelliottia_amnigena_S43_bc43__testmultiplegenomes.RAST.CDS.7173 or Lelliottia_amnigena_S43_bc43__testmultiplegenomes.RAST.CDS.7175 or Lelliottia_amnigena_S43_bc43__testmultiplegenomes.RAST.CDS.7178 or Lelliottia_amnigena_S43_bc43__testmultiplegenomes.RAST.CDS.7177 or Lelliottia_amnigena_S43_bc43__testmultiplegenomes.RAST.CDS.7179 | -
RXN0 6979c | H2O + L alaninylleucine → L-Alanine + L-Leucine | cytosol | 3.4.13.18 | (Lelliottia_amnigena_S43_bc43__testmultiplegenomes.RAST.CDS.7109 or Lelliottia_amnigena_S43_bc43__testmultiplegenomes.RAST.CDS.5852) or Lelliottia_amnigena_S43_bc43__testmultiplegenomes.RAST.CDS.6837 or Lelliottia_amnigena_S43_bc43__testmultiplegenomes.RAST.CDS.7027 or (Lelliottia_amnigena_S43_bc43__testmultiplegenomes.RAST.CDS.4132 or Lelliottia_amnigena_S43_bc43__testmultiplegenomes.RAST.CDS.2725 or Lelliottia_amnigena_S43_bc43__testmultiplegenomes.RAST.CDS.2726 or Lelliottia_amnigena_S43_bc43__testmultiplegenomes.RAST.CDS.4134 or Lelliottia_amnigena_S43_bc43__testmultiplegenomes.RAST.CDS.2724 or Lelliottia_amnigena_S43_bc43__testmultiplegenomes.RAST.CDS.4133 or Lelliottia_amnigena_S43_bc43__testmultiplegenomes.RAST.CDS.4131 or Lelliottia_amnigena_S43_bc43__testmultiplegenomes.RAST.CDS.4130) or Lelliottia_amnigena_S43_bc43__testmultiplegenomes.RAST.CDS.6837 or Lelliottia_amnigena_S43_bc43__testmultiplegenomes.RAST.CDS.2783 | -
Protein biosynthesis | → proteinsynth | cytosol | - | (Lelliottia_amnigena_S43_bc43__testmultiplegenomes.RAST.CDS.4309 and Lelliottia_amnigena_S43_bc43__testmultiplegenomes.RAST.CDS.492 and Lelliottia_amnigena_S43_bc43__testmultiplegenomes.RAST.CDS.5110 and Lelliottia_amnigena_S43_bc43__testmultiplegenomes.RAST.CDS.7556 and Lelliottia_amnigena_S43_bc43__testmultiplegenomes.RAST.CDS.7558 and Lelliottia_amnigena_S43_bc43__testmultiplegenomes.RAST.CDS.4295 and Lelliottia_amnigena_S43_bc43__testmultiplegenomes.RAST.CDS.4294 and Lelliottia_amnigena_S43_bc43__testmultiplegenomes.RAST.CDS.4027 and Lelliottia_amnigena_S43_bc43__testmultiplegenomes.RAST.CDS.4310 and Lelliottia_amnigena_S43_bc43__testmultiplegenomes.RAST.CDS.5570 and Lelliottia_amnigena_S43_bc43__testmultiplegenomes.RAST.CDS.4299 and Lelliottia_amnigena_S43_bc43__testmultiplegenomes.RAST.CDS.4272 and Lelliottia_amnigena_S43_bc43__testmultiplegenomes.RAST.CDS.4173 and (Lelliottia_amnigena_S43_bc43__testmultiplegenomes.RAST.CDS.4300 or Lelliottia_amnigena_S43_bc43__testmultiplegenomes.RAST.CDS.4301) and Lelliottia_amnigena_S43_bc43__testmultiplegenomes.RAST.CDS.38 and Lelliottia_amnigena_S43_bc43__testmultiplegenomes.RAST.CDS.4297 and Lelliottia_amnigena_S43_bc43__testmultiplegenomes.RAST.CDS.35 and (Lelliottia_amnigena_S43_bc43__testmultiplegenomes.RAST.CDS.4278 or Lelliottia_amnigena_S43_bc43__testmultiplegenomes.RAST.CDS.4276 or Lelliottia_amnigena_S43_bc43__testmultiplegenomes.RAST.CDS.4277) and Lelliottia_amnigena_S43_bc43__testmultiplegenomes.RAST.CDS.4298 and Lelliottia_amnigena_S43_bc43__testmultiplegenomes.RAST.CDS.6952 and (Lelliottia_amnigena_S43_bc43__testmultiplegenomes.RAST.CDS.4291 or Lelliottia_amnigena_S43_bc43__testmultiplegenomes.RAST.CDS.4290) and Lelliottia_amnigena_S43_bc43__testmultiplegenomes.RAST.CDS.5572 and Lelliottia_amnigena_S43_bc43__testmultiplegenomes.RAST.CDS.7299 and Lelliottia_amnigena_S43_bc43__testmultiplegenomes.RAST.CDS.1183 and (Lelliottia_amnigena_S43_bc43__testmultiplegenomes.RAST.CDS.6201 or Lelliottia_amnigena_S43_bc43__testmultiplegenomes.RAST.CDS.4929) and Lelliottia_amnigena_S43_bc43__testmultiplegenomes.RAST.CDS.2911 and Lelliottia_amnigena_S43_bc43__testmultiplegenomes.RAST.CDS.4322 and (Lelliottia_amnigena_S43_bc43__testmultiplegenomes.RAST.CDS.2498 or Lelliottia_amnigena_S43_bc43__testmultiplegenomes.RAST.CDS.2501 or Lelliottia_amnigena_S43_bc43__testmultiplegenomes.RAST.CDS.2496 or Lelliottia_amnigena_S43_bc43__testmultiplegenomes.RAST.CDS.2502 or Lelliottia_amnigena_S43_bc43__testmultiplegenomes.RAST.CDS.2500 or Lelliottia_amnigena_S43_bc43__testmultiplegenomes.RAST.CDS.2503 or Lelliottia_amnigena_S43_bc43__testmultiplegenomes.RAST.CDS.2497 or Lelliottia_amnigena_S43_bc43__testmultiplegenomes.RAST.CDS.2499) and (Lelliottia_amnigena_S43_bc43__testmultiplegenomes.RAST.CDS.6202 or Lelliottia_amnigena_S43_bc43__testmultiplegenomes.RAST.CDS.4281) and (Lelliottia_amnigena_S43_bc43__testmultiplegenomes.RAST.CDS.2623 or Lelliottia_amnigena_S43_bc43__testmultiplegenomes.RAST.CDS.2621 or Lelliottia_amnigena_S43_bc43__testmultiplegenomes.RAST.CDS.2620) and (Lelliottia_amnigena_S43_bc43__testmultiplegenomes.RAST.CDS.4264 or Lelliottia_amnigena_S43_bc43__testmultiplegenomes.RAST.CDS.4265) and Lelliottia_amnigena_S43_bc43__testmultiplegenomes.RAST.CDS.491 and (Lelliottia_amnigena_S43_bc43__testmultiplegenomes.RAST.CDS.4307 or Lelliottia_amnigena_S43_bc43__testmultiplegenomes.RAST.CDS.4308) and (Lelliottia_amnigena_S43_bc43__testmultiplegenomes.RAST.CDS.7733 or Lelliottia_amnigena_S43_bc43__testmultiplegenomes.RAST.CDS.7732) and Lelliottia_amnigena_S43_bc43__testmultiplegenomes.RAST.CDS.7557 and (Lelliottia_amnigena_S43_bc43__testmultiplegenomes.RAST.CDS.4304 or Lelliottia_amnigena_S43_bc43__testmultiplegenomes.RAST.CDS.4305) and Lelliottia_amnigena_S43_bc43__testmultiplegenomes.RAST.CDS.4072 and (Lelliottia_amnigena_S43_bc43__testmultiplegenomes.RAST.CDS.34 or Lelliottia_amnigena_S43_bc43__testmultiplegenomes.RAST.CDS.33) and (Lelliottia_amnigena_S43_bc43__testmultiplegenomes.RAST.CDS.293 or Lelliottia_amnigena_S43_bc43__testmultiplegenomes.RAST.CDS.294) and (Lelliottia_amnigena_S43_bc43__testmultiplegenomes.RAST.CDS.2515 or Lelliottia_amnigena_S43_bc43__testmultiplegenomes.RAST.CDS.2517 or Lelliottia_amnigena_S43_bc43__testmultiplegenomes.RAST.CDS.2516) and (Lelliottia_amnigena_S43_bc43__testmultiplegenomes.RAST.CDS.4400 or Lelliottia_amnigena_S43_bc43__testmultiplegenomes.RAST.CDS.4399 or Lelliottia_amnigena_S43_bc43__testmultiplegenomes.RAST.CDS.4397 or Lelliottia_amnigena_S43_bc43__testmultiplegenomes.RAST.CDS.4398 or Lelliottia_amnigena_S43_bc43__testmultiplegenomes.RAST.CDS.5426) and (Lelliottia_amnigena_S43_bc43__testmultiplegenomes.RAST.CDS.7022 or Lelliottia_amnigena_S43_bc43__testmultiplegenomes.RAST.CDS.7023) and Lelliottia_amnigena_S43_bc43__testmultiplegenomes.RAST.CDS.4306 and Lelliottia_amnigena_S43_bc43__testmultiplegenomes.RAST.CDS.4289 and (Lelliottia_amnigena_S43_bc43__testmultiplegenomes.RAST.CDS.4288 or Lelliottia_amnigena_S43_bc43__testmultiplegenomes.RAST.CDS.4287) and Lelliottia_amnigena_S43_bc43__testmultiplegenomes.RAST.CDS.3851 and Lelliottia_amnigena_S43_bc43__testmultiplegenomes.RAST.CDS.4073 and (Lelliottia_amnigena_S43_bc43__testmultiplegenomes.RAST.CDS.6281 or Lelliottia_amnigena_S43_bc43__testmultiplegenomes.RAST.CDS.6279 or Lelliottia_amnigena_S43_bc43__testmultiplegenomes.RAST.CDS.6280 or Lelliottia_amnigena_S43_bc43__testmultiplegenomes.RAST.CDS.6282) and (Lelliottia_amnigena_S43_bc43__testmultiplegenomes.RAST.CDS.4172 or Lelliottia_amnigena_S43_bc43__testmultiplegenomes.RAST.CDS.4171) and (Lelliottia_amnigena_S43_bc43__testmultiplegenomes.RAST.CDS.4293 or Lelliottia_amnigena_S43_bc43__testmultiplegenomes.RAST.CDS.4292) and Lelliottia_amnigena_S43_bc43__testmultiplegenomes.RAST.CDS.4285 and (Lelliottia_amnigena_S43_bc43__testmultiplegenomes.RAST.CDS.295 or Lelliottia_amnigena_S43_bc43__testmultiplegenomes.RAST.CDS.296) and (Lelliottia_amnigena_S43_bc43__testmultiplegenomes.RAST.CDS.6518 or Lelliottia_amnigena_S43_bc43__testmultiplegenomes.RAST.CDS.6521 or Lelliottia_amnigena_S43_bc43__testmultiplegenomes.RAST.CDS.6519 or Lelliottia_amnigena_S43_bc43__testmultiplegenomes.RAST.CDS.6520) and Lelliottia_amnigena_S43_bc43__testmultiplegenomes.RAST.CDS.4280 and Lelliottia_amnigena_S43_bc43__testmultiplegenomes.RAST.CDS.363 and (Lelliottia_amnigena_S43_bc43__testmultiplegenomes.RAST.CDS.365 or Lelliottia_amnigena_S43_bc43__testmultiplegenomes.RAST.CDS.364) and (Lelliottia_amnigena_S43_bc43__testmultiplegenomes.RAST.CDS.4138 or Lelliottia_amnigena_S43_bc43__testmultiplegenomes.RAST.CDS.4137 or Lelliottia_amnigena_S43_bc43__testmultiplegenomes.RAST.CDS.4136) and Lelliottia_amnigena_S43_bc43__testmultiplegenomes.RAST.CDS.4279 and (Lelliottia_amnigena_S43_bc43__testmultiplegenomes.RAST.CDS.4324 or Lelliottia_amnigena_S43_bc43__testmultiplegenomes.RAST.CDS.4323) and (Lelliottia_amnigena_S43_bc43__testmultiplegenomes.RAST.CDS.3425 or Lelliottia_amnigena_S43_bc43__testmultiplegenomes.RAST.CDS.3427 or Lelliottia_amnigena_S43_bc43__testmultiplegenomes.RAST.CDS.3424) and Lelliottia_amnigena_S43_bc43__testmultiplegenomes.RAST.CDS.2908 and (Lelliottia_amnigena_S43_bc43__testmultiplegenomes.RAST.CDS.2761 or Lelliottia_amnigena_S43_bc43__testmultiplegenomes.RAST.CDS.2760 or Lelliottia_amnigena_S43_bc43__testmultiplegenomes.RAST.CDS.2762) and (Lelliottia_amnigena_S43_bc43__testmultiplegenomes.RAST.CDS.3132 or Lelliottia_amnigena_S43_bc43__testmultiplegenomes.RAST.CDS.3131 or Lelliottia_amnigena_S43_bc43__testmultiplegenomes.RAST.CDS.3133) and Lelliottia_amnigena_S43_bc43__testmultiplegenomes.RAST.CDS.4296 and Lelliottia_amnigena_S43_bc43__testmultiplegenomes.RAST.CDS.5853 and Lelliottia_amnigena_S43_bc43__testmultiplegenomes.RAST.CDS.4302 and Lelliottia_amnigena_S43_bc43__testmultiplegenomes.RAST.CDS.4286 and (Lelliottia_amnigena_S43_bc43__testmultiplegenomes.RAST.CDS.7553 or Lelliottia_amnigena_S43_bc43__testmultiplegenomes.RAST.CDS.7552)) or (Lelliottia_amnigena_S43_bc43__testmultiplegenomes.RAST.CDS.5896 or Lelliottia_amnigena_S43_bc43__testmultiplegenomes.RAST.CDS.5895) or Lelliottia_amnigena_S43_bc43__testmultiplegenomes.RAST.CDS.1272 or Lelliottia_amnigena_S43_bc43__testmultiplegenomes.RAST.CDS.297 | -
DNA replication | → dnarep | cytosol | - | Lelliottia_amnigena_S43_bc43__testmultiplegenomes.RAST.CDS.5936 or (Lelliottia_amnigena_S43_bc43__testmultiplegenomes.RAST.CDS.5112 and (Lelliottia_amnigena_S43_bc43__testmultiplegenomes.RAST.CDS.5115 or Lelliottia_amnigena_S43_bc43__testmultiplegenomes.RAST.CDS.5114) and Lelliottia_amnigena_S43_bc43__testmultiplegenomes.RAST.CDS.185 and (Lelliottia_amnigena_S43_bc43__testmultiplegenomes.RAST.CDS.6231 or Lelliottia_amnigena_S43_bc43__testmultiplegenomes.RAST.CDS.6230 or Lelliottia_amnigena_S43_bc43__testmultiplegenomes.RAST.CDS.6232 or Lelliottia_amnigena_S43_bc43__testmultiplegenomes.RAST.CDS.6234 or Lelliottia_amnigena_S43_bc43__testmultiplegenomes.RAST.CDS.6233) and (Lelliottia_amnigena_S43_bc43__testmultiplegenomes.RAST.CDS.2078 or Lelliottia_amnigena_S43_bc43__testmultiplegenomes.RAST.CDS.2077) and (Lelliottia_amnigena_S43_bc43__testmultiplegenomes.RAST.CDS.7314 or Lelliottia_amnigena_S43_bc43__testmultiplegenomes.RAST.CDS.7313) and Lelliottia_amnigena_S43_bc43__testmultiplegenomes.RAST.CDS.4930 and (Lelliottia_amnigena_S43_bc43__testmultiplegenomes.RAST.CDS.6514 or Lelliottia_amnigena_S43_bc43__testmultiplegenomes.RAST.CDS.6513 or Lelliottia_amnigena_S43_bc43__testmultiplegenomes.RAST.CDS.6515) and (Lelliottia_amnigena_S43_bc43__testmultiplegenomes.RAST.CDS.1317 or Lelliottia_amnigena_S43_bc43__testmultiplegenomes.RAST.CDS.1318 or Lelliottia_amnigena_S43_bc43__testmultiplegenomes.RAST.CDS.1316 or Lelliottia_amnigena_S43_bc43__testmultiplegenomes.RAST.CDS.1315) and (Lelliottia_amnigena_S43_bc43__testmultiplegenomes.RAST.CDS.5885 or Lelliottia_amnigena_S43_bc43__testmultiplegenomes.RAST.CDS.5883 or Lelliottia_amnigena_S43_bc43__testmultiplegenomes.RAST.CDS.5887 or Lelliottia_amnigena_S43_bc43__testmultiplegenomes.RAST.CDS.5886 or Lelliottia_amnigena_S43_bc43__testmultiplegenomes.RAST.CDS.5884) and Lelliottia_amnigena_S43_bc43__testmultiplegenomes.RAST.CDS.5111) or (Lelliottia_amnigena_S43_bc43__testmultiplegenomes.RAST.CDS.899 or Lelliottia_amnigena_S43_bc43__testmultiplegenomes.RAST.CDS.2459) or (Lelliottia_amnigena_S43_bc43__testmultiplegenomes.RAST.CDS.5607 or Lelliottia_amnigena_S43_bc43__testmultiplegenomes.RAST.CDS.5605 or Lelliottia_amnigena_S43_bc43__testmultiplegenomes.RAST.CDS.5606 or Lelliottia_amnigena_S43_bc43__testmultiplegenomes.RAST.CDS.5608 or Lelliottia_amnigena_S43_bc43__testmultiplegenomes.RAST.CDS.5604) or Lelliottia_amnigena_S43_bc43__testmultiplegenomes.RAST.CDS.5488 or Lelliottia_amnigena_S43_bc43__testmultiplegenomes.RAST.CDS.4135 or (Lelliottia_amnigena_S43_bc43__testmultiplegenomes.RAST.CDS.3854 or Lelliottia_amnigena_S43_bc43__testmultiplegenomes.RAST.CDS.3852 or Lelliottia_amnigena_S43_bc43__testmultiplegenomes.RAST.CDS.3853 or Lelliottia_amnigena_S43_bc43__testmultiplegenomes.RAST.CDS.3855) | -
RNA transcription | → rnatrans | cytosol | - | (Lelliottia_amnigena_S43_bc43__testmultiplegenomes.RAST.CDS.285 or Lelliottia_amnigena_S43_bc43__testmultiplegenomes.RAST.CDS.287 or Lelliottia_amnigena_S43_bc43__testmultiplegenomes.RAST.CDS.291 or Lelliottia_amnigena_S43_bc43__testmultiplegenomes.RAST.CDS.286 or Lelliottia_amnigena_S43_bc43__testmultiplegenomes.RAST.CDS.289 or Lelliottia_amnigena_S43_bc43__testmultiplegenomes.RAST.CDS.284 or Lelliottia_amnigena_S43_bc43__testmultiplegenomes.RAST.CDS.290 or Lelliottia_amnigena_S43_bc43__testmultiplegenomes.RAST.CDS.283 or Lelliottia_amnigena_S43_bc43__testmultiplegenomes.RAST.CDS.288) and Lelliottia_amnigena_S43_bc43__testmultiplegenomes.RAST.CDS.4040 and Lelliottia_amnigena_S43_bc43__testmultiplegenomes.RAST.CDS.5109 and (Lelliottia_amnigena_S43_bc43__testmultiplegenomes.RAST.CDS.3858 or Lelliottia_amnigena_S43_bc43__testmultiplegenomes.RAST.CDS.3859 or Lelliottia_amnigena_S43_bc43__testmultiplegenomes.RAST.CDS.3856 or Lelliottia_amnigena_S43_bc43__testmultiplegenomes.RAST.CDS.3857) and (Lelliottia_amnigena_S43_bc43__testmultiplegenomes.RAST.CDS.2539 or Lelliottia_amnigena_S43_bc43__testmultiplegenomes.RAST.CDS.2541 or Lelliottia_amnigena_S43_bc43__testmultiplegenomes.RAST.CDS.2540) and (Lelliottia_amnigena_S43_bc43__testmultiplegenomes.RAST.CDS.4274 or Lelliottia_amnigena_S43_bc43__testmultiplegenomes.RAST.CDS.4273 or Lelliottia_amnigena_S43_bc43__testmultiplegenomes.RAST.CDS.4275) and (Lelliottia_amnigena_S43_bc43__testmultiplegenomes.RAST.CDS.2854 or Lelliottia_amnigena_S43_bc43__testmultiplegenomes.RAST.CDS.2853) and (Lelliottia_amnigena_S43_bc43__testmultiplegenomes.RAST.CDS.286 or Lelliottia_amnigena_S43_bc43__testmultiplegenomes.RAST.CDS.289 or Lelliottia_amnigena_S43_bc43__testmultiplegenomes.RAST.CDS.290 or Lelliottia_amnigena_S43_bc43__testmultiplegenomes.RAST.CDS.283 or Lelliottia_amnigena_S43_bc43__testmultiplegenomes.RAST.CDS.288 or Lelliottia_amnigena_S43_bc43__testmultiplegenomes.RAST.CDS.284 or Lelliottia_amnigena_S43_bc43__testmultiplegenomes.RAST.CDS.287 or Lelliottia_amnigena_S43_bc43__testmultiplegenomes.RAST.CDS.285 or Lelliottia_amnigena_S43_bc43__testmultiplegenomes.RAST.CDS.291) | -
enterochelin synthase | 3 L-seryl-AMP + 3 (2,3-Dihydroxybenzoyl)adenylate ⇌ 9 H+ + 6 AMP + Enterochelin | cytosol | - | Lelliottia_amnigena_S43_bc43__testmultiplegenomes.RAST.CDS.6444 | -
4 amino 4 deoxy alpha L arabinopyranosyl ditrans octacis undecaprenyl phosphate lipid IVA 4 amino 4 deoxy beta L arabinopyranosyltransferase | 2,3,2'3'-Tetrakis(beta-hydroxymyristoyl)-D-glucosaminyl-1,6-beta-D-glucosamine 1,4'-bisphosphate + Undecaprenyl phosphate alpha-L-Ara4N ⇌ (2Z,6Z,10Z,14Z,18Z,22Z,26Z,30Z,34E,38E)-3,7,11,15,19,23,27,31,35,39,43-undecamethyltetratetraconta-2,6,10,14,18,22,26,30,34,38,42-undecaen-1-yl phosphate + Lipid IIA | cytosol | 2.4.2.43 | Lelliottia_amnigena_S43_bc43__testmultiplegenomes.RAST.CDS.1818 | -
reduced riboflavin NADP plus oxidoreductase | NADP+ + Reduced riboflavin ⇌ 2 H+ + Riboflavin + NADPH | cytosol | 1.5.1.30, 1.5.1.41 | Lelliottia_amnigena_S43_bc43__testmultiplegenomes.RAST.CDS.4772 or Lelliottia_amnigena_S43_bc43__testmultiplegenomes.RAST.CDS.4771 | -
reduced riboflavin NAD plus oxidoreductase | 2 H+ + Riboflavin + NADH ⇌ NAD+ + Reduced riboflavin | cytosol | 1.5.1.30, 1.5.1.41 | Lelliottia_amnigena_S43_bc43__testmultiplegenomes.RAST.CDS.4771 or Lelliottia_amnigena_S43_bc43__testmultiplegenomes.RAST.CDS.4772 | -
hydrogen ferredoxin oxidoreductase | 2 H+ + 2 Reduced ferredoxin ⇌ Hydrogen + 2 Oxidized ferredoxin | cytosol | 1.12.7.2, 1.12.99.- | Lelliottia_amnigena_S43_bc43__testmultiplegenomes.RAST.CDS.6274 or Lelliottia_amnigena_S43_bc43__testmultiplegenomes.RAST.CDS.5581 or Lelliottia_amnigena_S43_bc43__testmultiplegenomes.RAST.CDS.5580 or Lelliottia_amnigena_S43_bc43__testmultiplegenomes.RAST.CDS.6882 or (Lelliottia_amnigena_S43_bc43__testmultiplegenomes.RAST.CDS.6879 or Lelliottia_amnigena_S43_bc43__testmultiplegenomes.RAST.CDS.6878) | -
Ferredoxin NADP plus oxidoreductase | NADPH + 2 Oxidized ferredoxin → H+ + NADP+ + 2 Reduced ferredoxin | cytosol | 1.18.1.2 | Lelliottia_amnigena_S43_bc43__testmultiplegenomes.RAST.CDS.4944 | -
Ferredoxin NADP plus oxidoreductase | H+ + NADP+ + Reduced ferredoxin → NADPH + Oxidized ferredoxin | cytosol | 1.18.1.2 | Lelliottia_amnigena_S43_bc43__testmultiplegenomes.RAST.CDS.4944 | -
pyruvate ferredoxin oxidoreductase | H+ + CO2 + Acetyl-CoA + Reduced ferredoxin → Pyruvate + CoA + Oxidized ferredoxin | cytosol | 1.2.7.1 | Lelliottia_amnigena_S43_bc43__testmultiplegenomes.RAST.CDS.1960 or Lelliottia_amnigena_S43_bc43__testmultiplegenomes.RAST.CDS.1957 or Lelliottia_amnigena_S43_bc43__testmultiplegenomes.RAST.CDS.1961 or Lelliottia_amnigena_S43_bc43__testmultiplegenomes.RAST.CDS.1958 or Lelliottia_amnigena_S43_bc43__testmultiplegenomes.RAST.CDS.1963 or Lelliottia_amnigena_S43_bc43__testmultiplegenomes.RAST.CDS.1956 or Lelliottia_amnigena_S43_bc43__testmultiplegenomes.RAST.CDS.1959 or Lelliottia_amnigena_S43_bc43__testmultiplegenomes.RAST.CDS.1962 | -
biotin carboxyl carrier protein carbon dioxide ligase ADP forming | ATP + Bicarbonate + Holocarboxylase (biotin covalent bound to Lys residue of apoC) → H+ + ADP + Phosphate + Apocarboxylase (Lys residue) | cytosol | 6.3.4.14 | Lelliottia_amnigena_S43_bc43__testmultiplegenomes.RAST.CDS.4210 and (Lelliottia_amnigena_S43_bc43__testmultiplegenomes.RAST.CDS.4749 or Lelliottia_amnigena_S43_bc43__testmultiplegenomes.RAST.CDS.4750 or Lelliottia_amnigena_S43_bc43__testmultiplegenomes.RAST.CDS.4751 or Lelliottia_amnigena_S43_bc43__testmultiplegenomes.RAST.CDS.4752) and (Lelliottia_amnigena_S43_bc43__testmultiplegenomes.RAST.CDS.4211 or Lelliottia_amnigena_S43_bc43__testmultiplegenomes.RAST.CDS.4213 or Lelliottia_amnigena_S43_bc43__testmultiplegenomes.RAST.CDS.4212) | -
Acetyl CoA carbon dioxide ligase ADP forming | Acetyl-CoA + Apocarboxylase (Lys residue) → Malonyl CoA + Holocarboxylase (biotin covalent bound to Lys residue of apoC) | cytosol | 6.4.1.2 | Lelliottia_amnigena_S43_bc43__testmultiplegenomes.RAST.CDS.5889 or Lelliottia_amnigena_S43_bc43__testmultiplegenomes.RAST.CDS.5888 | -